Organism: Oropetium thomaeum
Source: PlantRegMap
Method: promoter motif matches that lie in conserved elements or pass the FunTFBS conservation filter

Targets with a functional binding site (FunTFBS) (63):
Oropetium_20150105_19426, Oropetium_20150105_13379, Oropetium_20150105_14995, Oropetium_20150105_05423, Oropetium_20150105_23335, Oropetium_20150105_10340, Oropetium_20150105_20243, Oropetium_20150105_26226, Oropetium_20150105_05884, Oropetium_20150105_04045, Oropetium_20150105_15990, Oropetium_20150105_25703, Oropetium_20150105_06842, Oropetium_20150105_07890, Oropetium_20150105_09016, Oropetium_20150105_25117, Oropetium_20150105_23525, Oropetium_20150105_09140, Oropetium_20150105_08834, Oropetium_20150105_19715, Oropetium_20150105_18371, Oropetium_20150105_08233, Oropetium_20150105_12471, Oropetium_20150105_15377, Oropetium_20150105_09026,
Oropetium_20150105_00911, Oropetium_20150105_01624, Oropetium_20150105_27566, Oropetium_20150105_05084, Oropetium_20150105_20371, Oropetium_20150105_07482, Oropetium_20150105_04702, Oropetium_20150105_01358, Oropetium_20150105_02577, Oropetium_20150105_02909, Oropetium_20150105_09015, Oropetium_20150105_08179, Oropetium_20150105_25553, Oropetium_20150105_03234, Oropetium_20150105_12286, Oropetium_20150105_14692, Oropetium_20150105_26123, Oropetium_20150105_10456, Oropetium_20150105_21692, Oropetium_20150105_12116, Oropetium_20150105_19348, Oropetium_20150105_25574, Oropetium_20150105_16337, Oropetium_20150105_14790, Oropetium_20150105_06567,
Oropetium_20150105_18238, Oropetium_20150105_22901, Oropetium_20150105_16400, Oropetium_20150105_06268, Oropetium_20150105_05647, Oropetium_20150105_10831, Oropetium_20150105_24799, Oropetium_20150105_07924, Oropetium_20150105_14055, Oropetium_20150105_09025, Oropetium_20150105_01178, Oropetium_20150105_28038, Oropetium_20150105_08760

Targets with a motif in a conserved element (54):
Oropetium_20150105_00069, Oropetium_20150105_01063, Oropetium_20150105_02749, Oropetium_20150105_03952, Oropetium_20150105_04995, Oropetium_20150105_05770, Oropetium_20150105_06173, Oropetium_20150105_06698, Oropetium_20150105_06977, Oropetium_20150105_07217, Oropetium_20150105_07528, Oropetium_20150105_07621, Oropetium_20150105_08503, Oropetium_20150105_08545, Oropetium_20150105_08976, Oropetium_20150105_09714, Oropetium_20150105_10068, Oropetium_20150105_10463, Oropetium_20150105_11185, Oropetium_20150105_11346, Oropetium_20150105_11384, Oropetium_20150105_11554, Oropetium_20150105_12500, Oropetium_20150105_12622, Oropetium_20150105_12806,
Oropetium_20150105_13096, Oropetium_20150105_13218, Oropetium_20150105_13386, Oropetium_20150105_14065, Oropetium_20150105_14403, Oropetium_20150105_16242, Oropetium_20150105_16306, Oropetium_20150105_17352, Oropetium_20150105_17863, Oropetium_20150105_18396, Oropetium_20150105_18712, Oropetium_20150105_19636, Oropetium_20150105_20080, Oropetium_20150105_20198, Oropetium_20150105_20384, Oropetium_20150105_20520, Oropetium_20150105_20848, Oropetium_20150105_20997, Oropetium_20150105_21040, Oropetium_20150105_21906, Oropetium_20150105_23149, Oropetium_20150105_23375, Oropetium_20150105_23519, Oropetium_20150105_25960, Oropetium_20150105_26150,
Oropetium_20150105_26733, Oropetium_20150105_27552, Oropetium_20150105_27681, Oropetium_20150105_27803

Regulon: Oropetium_20150105_16446 targets
